Organism: Chryseobacterium oncorhynchi. Proteins placed by automatic annotation (unreviewed entries).

Sub-pathway: UDP from UMP (UMPK route)
Step 1 of 1: UMP kinase (EC 2.7.4.22). Genes: pyrH (C1638_005870, A0A316X0D2)
  UMP + ATP = UDP + ADP [RHEA:24400]

Sub-pathway: CTP from UDP
Step 2 of 2: CTP synthase (glutamine hydrolyzing) (EC 6.3.4.2). Genes: pyrG (C1638_014415, A0A316WX90)
  UTP + L-glutamine + ATP + H2O = CTP + L-glutamate + ADP + phosphate + 2 H(+) [RHEA:26426]
  L-glutamine + H2O = L-glutamate + NH4(+) [RHEA:15889]
  UTP + NH4(+) + ATP = CTP + ADP + phosphate + 2 H(+) [RHEA:16597]

Pathway: CTP biosynthesis via de novo pathway (pyrimidine metabolism) in Chryseobacterium oncorhynchi.
